A KEGG organism pathway
Organism: Scomber scombrus (Atlantic mackerel) (Eukaryotes > Animals > Fishes > other Teleostei)
Genes are placed on KEGG's reference pathway by orthology. The organism may not use every step.

## Genes
* dntt (133991976): (RefSeq) DNA nucleotidylexotransferase [K00977; EC 2.7.7.31]
* poll (134002207): (RefSeq) DNA polymerase lambda [K03512; EC 2.7.7.7, 4.2.99.-]
* polm (133995201): (RefSeq) DNA-directed DNA/RNA polymerase mu isoform X1 [K03513; EC 2.7.7.7]
* zgc:110269 (133990909): flap endonuclease-1 [K04799; EC 3.1.-.-]
* fen1 (134002358): flap endonuclease-1 [K04799; EC 3.1.-.-]
* prkdc (134002454): (RefSeq) DNA-dependent protein kinase catalytic subunit [K06642; EC 2.7.11.1]
* lig4 (133976324): (RefSeq) DNA ligase 4 [K10777; EC 6.5.1.1]
* mre11a (133980436): double-strand break repair protein MRE11 [K10865]
* rad50 (133994270): DNA repair protein RAD50 [K10866; EC 3.6.-.-]
* xrcc6 (134003189): ATP-dependent DNA helicase 2 subunit 1 [K10884]
* xrcc5 (133992724): ATP-dependent DNA helicase 2 subunit 2 [K10885]
* 133979251: DNA-repair protein XRCC4 [K10886]
* xrcc4 (133995541): DNA-repair protein XRCC4 [K10886]
* dclre1c (134004743): DNA cross-link repair 1C protein [K10887; EC 3.1.-.-]
* nhej1 (133976310): non-homologous end-joining factor 1 [K10980]

The pathway described above: Non-homologous end-joining - Scomber scombrus (Atlantic mackerel)
KEGG pathway ssco03450
Class: Genetic Information Processing > Replication and repair
